Glutathione biosynthesis in Legionella erythra

Class: Sulfur metabolism. Proteins placed by automatic annotation (unreviewed entries).

Sub-pathway: glutathione from L-cysteine and L-glutamate
Step 2 of 2: glutathione synthase (EC 6.3.2.3). Genes: gshB (Lery_0018, A0A0W0TW84)
  gamma-L-glutamyl-L-cysteine + glycine + ATP = glutathione + ADP + phosphate + H(+) [RHEA:13557]
